Organism: Lonicera japonica
Source: MapMan bin assignment (PLAZA 5.0)

Catalytic component (1):
Lj2A114G37

Regulatory component (2):
Lj2C492G1 Lj4C232T16

MapMan bin: Cellular respiration > tricarboxylic acid cycle > isocitrate dehydrogenase heterodimer
Identifier: 2.3.3
Parent bin: Cellular respiration > tricarboxylic acid cycle
Child terms with annotated genes: Cellular respiration > tricarboxylic acid cycle > isocitrate dehydrogenase heterodimer > catalytic component (1); Cellular respiration > tricarboxylic acid cycle > isocitrate dehydrogenase heterodimer > regulatory component (2)
